A KEGG organism pathway
Organism: Slackia heliotrinireducens (Prokaryotes > Bacteria > Actinomycetota > Slackia)
Derived from the reference map by orthology, which does not show that the pathway is active here.

Reaction sequence 1:
(1) Acetyl-CoA <=> Acetyl phosphate. Acetyl-CoA + Orthophosphate <=> CoA + Acetyl phosphate (R00230, EC 2.3.1.8). Catalysed by phosphate acetyltransferase: Shel_11220, Shel_12240.
(2) Acetyl phosphate <=> Acetate. ATP + Acetate <=> ADP + Acetyl phosphate (R00315, EC 2.7.2.1). Catalysed by acetate kinase: Shel_12210, Shel_25160.

Name of this pathway: Taurine and hypotaurine metabolism - Slackia heliotrinireducens
KEGG pathway shi00430
Class: Metabolism > Metabolism of other amino acids

Modules complete in this genome:
  Phosphate acetyltransferase-acetate kinase pathway, acetyl-CoA => acetate (M00579)
